NADH dehydrogenase in Pseudofrankia inefficax EuI1c

Genome GCF_000166135.1 (Actinomycetota); 13 of 15 orthologous groups present.

- NuoD, NADH:ubiquinone oxidoreductase 49 kD subunit (chain D) (COG0649; EC 7.1.1.2): FRAEUI1C_RS31180 (WP_013427368.1, 447 aa)
- NuoK, NADH:ubiquinone oxidoreductase subunit 11 or 4L (chain K) (COG0713; EC 7.1.1.2): FRAEUI1C_RS31145 (WP_013427361.1, 99 aa)
- NuoA, NADH:ubiquinone oxidoreductase subunit 3 (chain A) (COG0838; EC 7.1.1.2): FRAEUI1C_RS31195 (WP_013427371.1, 120 aa)
- NuoJ, NADH:ubiquinone oxidoreductase subunit 6 (chain J) (COG0839; EC 7.1.1.2): FRAEUI1C_RS31150 (WP_013427362.1, 287 aa)
- NuoC, NADH:ubiquinone oxidoreductase 27 kD subunit (chain C) (COG0852; EC 7.1.1.2): FRAEUI1C_RS31185 (WP_013427369.1, 229 aa)
- NuoH, NADH:ubiquinone oxidoreductase subunit 1 (chain H) (COG1005; EC 7.1.1.2): FRAEUI1C_RS31160 (WP_013427364.1, 444 aa)
- NuoN, NADH:ubiquinone oxidoreductase subunit 2 (chain N) (COG1007; EC 7.1.1.2): FRAEUI1C_RS31130 (WP_049807296.1, 521 aa)
- NuoM, NADH:ubiquinone oxidoreductase subunit 4 (chain M) (COG1008; EC 7.1.1.2): FRAEUI1C_RS31135 (WP_013427359.1, 519 aa)
- NuoL, Membrane H+-translocase/NADH:ubiquinone oxidoreductase subunit 5 (chain L)/Multisubunit Na+/H+ antiporter, MnhA subunit (COG1009; EC 7.1.1.2): FRAEUI1C_RS31140 (WP_013427360.1, 653 aa)
- NuoG, NADH dehydrogenase/NADH:ubiquinone oxidoreductase 75 kD subunit (chain G) (COG1034; EC 7.1.1.2): FRAEUI1C_RS31165 (WP_013427365.1, 846 aa)
- NuoI, Formate hydrogenlyase subunit 6/NADH:ubiquinone oxidoreductase 23 kD subunit (chain I) (COG1143; EC 7.1.1.2): FRAEUI1C_RS31155 (WP_013427363.1, 185 aa)
- NuoF, NADH:ubiquinone oxidoreductase, NADH-binding 51 kD subunit (chain F) (COG1894; EC 7.1.1.2): FRAEUI1C_RS22825 (WP_013425715.1, 435 aa), FRAEUI1C_RS31170 (WP_013427366.1, 436 aa)
- NuoE, NADH:ubiquinone oxidoreductase 24 kD subunit (chain E) (COG1905; EC 7.1.1.2): FRAEUI1C_RS31175 (WP_013427367.1, 274 aa)
Not found in this genome: NuoB (COG0377), NDUFA12 (COG3761)
